Pathway: Integrated stress response (ISR) signaling pathway - Agromyces endophyticus
KEGG pathway aeg04156
Organism: Agromyces endophyticus (Prokaryotes > Bacteria > Actinomycetota > Agromyces)
The steps and any description are KEGG's general ones. This genome's genes are matched to them by orthology.
Only part of this genome's gene assignments is listed here.
Class: Cellular Processes > Cell growth and death

Genes:
* groL (MUN74_14235): chaperonin GroEL [K04077; EC 5.6.1.7]
